EMBL GEMs Haematomicrobium sanguinis DSM 21259: Transport, Outer Membrane Porin
Organism: Haematomicrobium sanguinis DSM 21259
42 reactions and 1 gene.
The model file names no subsystems; reactions are grouped by the subsystem or pathway that their identifiers have in BiGG, VMH, KEGG or MetaCyc, so a group may be only a fragment of its pathway.

- L-alanine-D-glutamate-meso-2,6-diaminoheptanedioate-D-alanine [extracellular space] <-> L-alanine-D-glutamate-meso-2,6-diaminoheptanedioate-D-alanine [periplasm]. LalaDgluMdapDala (pentapeptide) transport via diffusion (extracellular to periplasm), no gene assigned.
- Acetoacetate [extracellular space] <-> Acetoacetate [periplasm]. Acetoacetate transport via diffusion (extracellular to periplasm), no gene assigned.
- 2-Oxoglutarate [extracellular space] <-> 2-Oxoglutarate [periplasm]. Alpha-ketoglutarate transport via diffusion (extracellular to periplasm), no gene assigned.
- L-Alanine [extracellular space] <-> L-Alanine [periplasm]. L-alanine transport via diffusion (extracellular to periplasm), no gene assigned.
- N-Acetyl-D-glucosamine(anhydrous)N-Acetylmuramic acid [extracellular space] <-> N-Acetyl-D-glucosamine(anhydrous)N-Acetylmuramic acid [periplasm]. GlcNAc-anhMurNAc transport via diffusion (extracellular to periplasm), no gene assigned.
- L-Arabinose [extracellular space] <-> L-Arabinose [periplasm]. L-arabinose transport via diffusion (extracellular to periplasm), no gene assigned.
- L-Arginine [extracellular space] <-> L-Arginine [periplasm]. L-arginine transport via diffusion (extracellular to periplasm), no gene assigned.
- Beta-Alanine [extracellular space] <-> Beta-Alanine [periplasm]. Beta-alanine transport via diffusion (extracellular to periplasm), no gene assigned.
- Calcium [extracellular space] <-> Calcium [periplasm]. Calcium (Ca+2) transport via diffusion (extracellular to periplasm) (EC 3.6.3.8), no gene assigned.
- Cadmium [extracellular space] <-> Cadmium [periplasm]. Cadmium (Cd+2) transport via diffusion (extracellular to periplasm), no gene assigned.
- L-Carnitine [extracellular space] <-> L-Carnitine [periplasm]. L-carnitine transport via diffusion (extracellular to periplasm), no gene assigned.
- Cu2+ [extracellular space] <-> Cu2+ [periplasm]. Copper (Cu+2) transport via diffusion (extracellular to periplasm), no gene assigned.
- D Arabinose [extracellular space] <-> D Arabinose [periplasm]. D-arabinose transport via diffusion (extracellular to periplasm), encoded by WP_051619837.1.
- Decanoate (n-C10:0) [extracellular space] <-> Decanoate (n-C10:0) [periplasm]. Decanoate transport via diffusion (extracellular to periplasm), no gene assigned.
- D-Serine [extracellular space] <-> D-Serine [periplasm]. D-serine transport via diffusion (extracellular to periplasm), no gene assigned.
- Formaldehyde [extracellular space] <-> Formaldehyde [periplasm]. Formaldehyde transport via diffusion (extracellular to periplasm), no gene assigned.
- D-Fructose [extracellular space] <-> D-Fructose [periplasm]. D-fructose transport via diffusion (extracellular to periplasm), no gene assigned.
- Sn-Glycero-3-phosphoethanolamine [extracellular space] <-> Sn-Glycero-3-phosphoethanolamine [periplasm]. Glycero-3-phosphoethanolamine transport via diffusion (extracellular to periplasm), no gene assigned.
- Glycerophosphoglycerol [extracellular space] <-> Glycerophosphoglycerol [periplasm]. Glycerophoglycerol transport via diffusion (extracellular to periplasm), no gene assigned.
- D-Glucose [extracellular space] <-> D-Glucose [periplasm]. Glucose transport via diffusion (extracellular to periplasm), no gene assigned.
- Glycine betaine [extracellular space] <-> Glycine betaine [periplasm]. Glycine betaine transport via diffusion (extracellular to periplasm), no gene assigned.
- Glycolate [extracellular space] <-> Glycolate [periplasm]. Glycolate transport via diffusion (extracellular to periplasm), no gene assigned.
- Glycine [extracellular space] <-> Glycine [periplasm]. Glycine transport via diffusion (extracellular to periplasm), no gene assigned.
- Reduced glutathione [extracellular space] <-> Reduced glutathione [periplasm]. Glutathione transport via diffusion (extracellular to periplasm), no gene assigned.
- H2O [extracellular space] <-> H2O [periplasm]. H2O transport via diffusion (extracellular to periplasm), spontaneous (no gene).
- L-Histidine [extracellular space] <-> L-Histidine [periplasm]. L-histidine transport via diffusion (extracellular to periplasm), no gene assigned.
- L-Lysine [extracellular space] <-> L-Lysine [periplasm]. L-lysine transport via diffusion (extracellular to periplasm), no gene assigned.
- L-Methionine [extracellular space] <-> L-Methionine [periplasm]. L-methionine transport via diffusion (extracellular to periplasm), no gene assigned.
- Ammonium [extracellular space] <-> Ammonium [periplasm]. Ammonia transport via diffusion (extracellular to periplasm), spontaneous (no gene).
- Octanoate (n-C8:0) [extracellular space] <-> Octanoate (n-C8:0) [periplasm]. Octanoate transport via diffusion (extracellular to periplasm), no gene assigned.
- Propionate (n-C3:0) [extracellular space] <-> Propionate (n-C3:0) [periplasm]. Propionate transport via diffusion, no gene assigned.
- Phosphonate [extracellular space] <-> Phosphonate [periplasm]. Phosphonate transport via diffusion (extracellular to periplasm), no gene assigned.
- L-Prolinylglycine [extracellular space] <-> L-Prolinylglycine [periplasm]. L-Prolinylglycine transport via diffusion (extracellular to periplasm), no gene assigned.
- Putrescine [extracellular space] <-> Putrescine [periplasm]. Putrescine transport via diffusion (extracellular to periplasm), no gene assigned.
- D-Ribose [extracellular space] <-> D-Ribose [periplasm]. Ribose transport via diffusion (extracellular to periplasm), no gene assigned.
- L-Serine [extracellular space] <-> L-Serine [periplasm]. L-serine transport via diffusion (extracellular to periplasm), no gene assigned.
- Shikimate [extracellular space] <-> Shikimate [periplasm]. Shikimate transport via diffusion (extracellular to periplasm), no gene assigned.
- Taurine [extracellular space] <-> Taurine [periplasm]. Taurine transport via diffusion (extracellular to periplasm), no gene assigned.
- L-Threonine [extracellular space] <-> L-Threonine [periplasm]. L-threonine transport via diffusion (extracellular to periplasm), no gene assigned.
- UDPglucose [extracellular space] <-> UDPglucose [periplasm]. UDPglucose transport via diffusion (extracellular to periplasm), no gene assigned.
- Uracil [extracellular space] <-> Uracil [periplasm]. Uracil transport via diffusion (extracellular to periplasm), no gene assigned.
- D-Xylose [extracellular space] <-> D-Xylose [periplasm]. D-xylose transport via diffusion (extracellular to periplasm), no gene assigned.